L-valine biosynthesis in Allochromatium humboldtianum

Class: Amino-acid biosynthesis. Proteins placed by automatic annotation (unreviewed entries).

Sub-pathway: L-valine from pyruvate
Step 1 of 4: acetolactate synthase (EC 2.2.1.6). Genes: ilvN (HW932_02080, A0A850R3W7), ilvB (HW932_02380, A0A850R423), ilvB (HW932_02075, A0A850RA05)
  2 pyruvate + H(+) = (2S)-2-acetolactate + CO2 [RHEA:25249]
Step 2 of 4: ketol-acid reductoisomerase (NADP(+)) (EC 1.1.1.86); ketol-acid reductoisomerase [NAD(P)(+)] (EC 1.1.1.383). Genes: ilvC (HW932_02085, A0A850R0F8)
  (2R)-2,3-dihydroxy-3-methylbutanoate + NADP(+) = (2S)-2-acetolactate + NADPH + H(+) [RHEA:22068]
  (2R,3R)-2,3-dihydroxy-3-methylpentanoate + NADP(+) = (S)-2-ethyl-2-hydroxy-3-oxobutanoate + NADPH + H(+) [RHEA:13493]
Step 3 of 4: dihydroxy-acid dehydratase (EC 4.2.1.9). Genes: ilvD (HW932_04475, A0A850RFU1)
  (2R)-2,3-dihydroxy-3-methylbutanoate = 3-methyl-2-oxobutanoate + H2O [RHEA:24809]
  (2R,3R)-2,3-dihydroxy-3-methylpentanoate = (S)-3-methyl-2-oxopentanoate + H2O [RHEA:27694]
Step 4 of 4: branched-chain-amino-acid transaminase (EC 2.6.1.42). Genes: ilvE (HW932_13715, A0A850R6J0)
  L-isoleucine + 2-oxoglutarate = (S)-3-methyl-2-oxopentanoate + L-glutamate [RHEA:24801]
  L-valine + 2-oxoglutarate = 3-methyl-2-oxobutanoate + L-glutamate [RHEA:24813]
  L-leucine + 2-oxoglutarate = 4-methyl-2-oxopentanoate + L-glutamate [RHEA:18321]
